Organism: Rattus norvegicus

Receptors in cell-cell communication lists:
1. Dsc1: listed by ConnectomeDB2025; inferred from the human pair; PMID 27298358
2. Dsc2: listed by ConnectomeDB2025; inferred from the human pair; PMID 27298358
3. [this ligand]: listed by ConnectomeDB2025; inferred from the human pair; PMID 21098030

Ligand: Dsg3